# Solute transport > carrier-mediated transport > VIT family > metal cation transporter (MEB)

Organism: Lonicera japonica
Source: MapMan bin assignment (PLAZA 5.0)

Genes assigned to this bin (1):
- Lj2A1126G36

Identifier: 24.2.12.2
Parent bin: Solute transport > carrier-mediated transport > VIT family
